Oxidative phosphorylation in Microvirga subterranea

Class: Energy metabolism. Proteins placed by automatic annotation (unreviewed entries).

Member: cytochrome-c oxidase (EC 7.1.1.9). Genes: DES45_105418 (A0A370HJY8), DES45_102594 (A0A370HRN5), DES45_102607 (A0A370HRN8)
  4 Fe(II)-[cytochrome c] + O2 + 8 H(+)(in) = 4 Fe(III)-[cytochrome c] + 2 H2O + 4 H(+)(out) [RHEA:11436]
Other members. Genes: DES45_102591 (A0A370HRM6)
